# Amino sugar and nucleotide sugar metabolism - Candidatus Pelagisphaera phototrophica
KEGG pathway ppht00520
Organism: Candidatus Pelagisphaera phototrophica (Prokaryotes > Bacteria > Verrucomicrobiota > Pelagisphaera)
The steps and any description are KEGG's general ones. This genome's genes are matched to them by orthology.
Class: Metabolism > Glycan biosynthesis and metabolism

## UDP-GlcNAc biosynthesis, prokaryotes, Fru-6P => UDP-GlcNAc (module M00909, complete in this genome)
1. D-Fructose 6-phosphate => D-Glucosamine 6-phosphate. L-Glutamine + D-Fructose 6-phosphate <=> L-Glutamate + D-Glucosamine 6-phosphate (R00768, EC 2.6.1.16). Catalysed by glutamine---fructose-6-phosphate transaminase (isomerizing): glmS (GA004_00955).
2. D-Glucosamine 6-phosphate <=> alpha-D-Glucosamine 1-phosphate. alpha-D-Glucosamine 1-phosphate <=> D-Glucosamine 6-phosphate (R02060, EC 5.4.2.10). Catalysed by phosphoglucosamine mutase: GA004_14520.
3. alpha-D-Glucosamine 1-phosphate => N-Acetyl-alpha-D-glucosamine 1-phosphate. Acetyl-CoA + alpha-D-Glucosamine 1-phosphate <=> CoA + N-Acetyl-alpha-D-glucosamine 1-phosphate (R05332, EC 2.3.1.157). Catalysed by bifunctional UDP-N-acetylglucosamine pyrophosphorylase / glucosamine-1-phosphate N-acetyltransferase: GA004_10215.
4. N-Acetyl-alpha-D-glucosamine 1-phosphate => UDP-N-acetyl-alpha-D-glucosamine. UTP + N-Acetyl-alpha-D-glucosamine 1-phosphate <=> Diphosphate + UDP-N-acetyl-alpha-D-glucosamine (R00416, EC 2.7.7.23). Catalysed by UDP-N-acetylglucosamine/UDP-N-acetylgalactosamine diphosphorylase: GA004_17205; bifunctional UDP-N-acetylglucosamine pyrophosphorylase / glucosamine-1-phosphate N-acetyltransferase: GA004_10215.

## UDP-Galf biosynthesis, UDP-Glc => UDP-Galf (module M01004, complete in this genome)
1. UDP-glucose <=> UDP-alpha-D-galactose (R00291, EC 5.1.3.2). Catalysed by UDP-glucose 4-epimerase: GA004_04650, GA004_05420, galE (GA004_12375).
2. UDP-alpha-D-galactose <=> UDP-alpha-D-galactofuranose (R00505, EC 5.4.99.9). Catalysed by UDP-galactopyranose mutase: glf (GA004_00035).

## UDP-Xyl/L-Ara biosynthesis, UDP-Glc => UDP-Xyl => UDP-L-Ala (module M00997, partly present)
1. UDP-glucose => UDP-glucuronate. UDP-glucose + H2O + 2 NAD+ <=> UDP-glucuronate + 2 NADH + 2 H+ (R00286, EC 1.1.1.22). Catalysed by UDPglucose 6-dehydrogenase: GA004_13270.
2. UDP-glucuronate => UDP-D-xylose. UDP-glucuronate <=> UDP-D-xylose + CO2 (R01384, EC 4.1.1.35). Catalysed by UDP-glucuronate decarboxylase: GA004_16510.
3. UDP-D-xylose <=> UDP-L-arabinose. Reaction R01473. No gene is listed for this step.

## GDP-Man biosynthesis, Fru-6P => GDP-Man (module M01000, partly present)
1. D-Fructose 6-phosphate <=> D-Mannose 6-phosphate. D-Mannose 6-phosphate <=> D-Fructose 6-phosphate (R00772, EC 5.3.1.8). Catalysed by mannose-6-phosphate isomerase: GA004_17920.
2. D-Mannose 6-phosphate <=> D-Mannose 1-phosphate. Reaction R01818. No gene is listed for this step.
3. D-Mannose 1-phosphate <=> GDP-mannose. GTP + D-Mannose 1-phosphate <=> Diphosphate + GDP-mannose (R00885, EC 2.7.7.13). Catalysed by mannose-1-phosphate guanylyltransferase: GA004_08295.

## Further reactions
* UDP-N-acetyl-alpha-D-glucosamine => UDP-N-acetyl-3-(1-carboxyvinyl)-D-glucosamine. Phosphoenolpyruvate + UDP-N-acetyl-alpha-D-glucosamine <=> UDP-N-acetyl-3-(1-carboxyvinyl)-D-glucosamine + Orthophosphate (R00660, EC 2.5.1.7). Catalysed by UDP-N-acetylglucosamine 1-carboxyvinyltransferase: GA004_01130.
* N-Acetyl-alpha-D-galactosamine 1-phosphate <=> UDP-N-acetyl-D-galactosamine. UTP + N-Acetyl-alpha-D-galactosamine 1-phosphate <=> Diphosphate + UDP-N-acetyl-D-galactosamine (R10183, EC 2.7.7.83). Catalysed by UDP-N-acetylglucosamine/UDP-N-acetylgalactosamine diphosphorylase: GA004_17205.
* alpha-D-Glucose 6-phosphate <=> D-Glucose 1-phosphate. D-Glucose 1-phosphate <=> alpha-D-Glucose 6-phosphate (R00959, EC 5.4.2.2). Catalysed by phosphoglucomutase: GA004_10385.
* alpha-D-Galactose => alpha-D-Galactose 1-phosphate. ATP + alpha-D-Galactose <=> ADP + alpha-D-Galactose 1-phosphate (R01092, EC 2.7.1.6). Catalysed by galactokinase: galK (GA004_02895).
* D-Glucosamine 6-phosphate => D-Fructose 6-phosphate. D-Glucosamine 6-phosphate + H2O <=> D-Fructose 6-phosphate + Ammonia (R00765, EC 3.5.99.6). Catalysed by glucosamine-6-phosphate deaminase: nagB (GA004_17705).
* alpha-D-Glucose 6-phosphate <=> beta-D-Fructose 6-phosphate (R02740, EC 5.3.1.9). Catalysed by glucose-6-phosphate isomerase: GA004_08565.
* alpha-D-Glucose 6-phosphate <=> D-Fructose 6-phosphate (R13199, EC 5.3.1.9). Catalysed by glucose-6-phosphate isomerase: GA004_08565.
* D-Glucose 1-phosphate <=> ADP-glucose. ATP + D-Glucose 1-phosphate <=> Diphosphate + ADP-glucose (R00948, EC 2.7.7.27). Catalysed by glucose-1-phosphate adenylyltransferase: GA004_12105.
* D-Glucose 1-phosphate => dTDP-glucose. dTTP + D-Glucose 1-phosphate <=> Diphosphate + dTDP-glucose (R02328, EC 2.7.7.24). Catalysed by glucose-1-phosphate thymidylyltransferase: rfbA (GA004_01780).
* UDP-L-arabinose <=> UDP-L-arabinofuranose (R09009, EC 5.4.99.9). Catalysed by UDP-galactopyranose mutase: glf.
* D-Fructose => D-Fructose 6-phosphate. ATP + D-Fructose <=> ADP + D-Fructose 6-phosphate (R00760, EC 2.7.1.4). Catalysed by fructokinase: GA004_07180.

## Modules complete in this genome
* UDP-GlcNAc biosynthesis, prokaryotes, Fru-6P => UDP-GlcNAc (M00909)
* UDP-GlcA/GalA biosynthesis, UDP-Glc => UDP-GlcA => UDP-GalA (M00999)
* UDP-Galf biosynthesis, UDP-Glc => UDP-Galf (M01004)
